# Secondary metabolism > terpenoids

Organism: Hordeum vulgare
Source: MapMan bin assignment (PLAZA 5.0)

Secondary metabolism > terpenoids > mevalonate pathway (14):
Horvu_MOREX_2H01G291600, Horvu_MOREX_7H01G309000, Horvu_MOREX_3H01G008100, Horvu_MOREX_6H01G427200, Horvu_MOREX_5H01G628000, Horvu_MOREX_5H01G430100, Horvu_MOREX_4H01G511000, Horvu_MOREX_7H01G343200, Horvu_MOREX_4H01G349000, Horvu_MOREX_2H01G737600, Horvu_MOREX_1H01G410700, Horvu_MOREX_5H01G288100, Horvu_MOREX_3H01G693800, Horvu_MOREX_2H01G034100

Secondary metabolism > terpenoids > methylerythritol phosphate (MEP) pathway (11):
- Horvu_MOREX_1H01G384900
- Horvu_MOREX_1H01G549500
- Horvu_MOREX_2H01G173500
- Horvu_MOREX_2H01G524400
- Horvu_MOREX_2H01G793100
- Horvu_MOREX_3H01G002100
- Horvu_MOREX_3H01G477700
- Horvu_MOREX_3H01G562900
- Horvu_MOREX_4H01G065100
- Horvu_MOREX_6H01G324300
- Horvu_MOREX_6H01G394400

Secondary metabolism > terpenoids > isoprenyl diphosphate biosynthesis (8):
Horvu_MOREX_6H01G383600, Horvu_MOREX_5H01G732100, Horvu_MOREX_2H01G248300, Horvu_MOREX_1H01G510100, Horvu_MOREX_2H01G691900, Horvu_MOREX_3H01G392100, Horvu_MOREX_6H01G117800, Horvu_MOREX_5H01G732200

Secondary metabolism > terpenoids > terpene biosynthesis (45):
- Horvu_MOREX_2H01G021700
- Horvu_MOREX_2H01G021800
- Horvu_MOREX_2H01G022200
- Horvu_MOREX_2H01G048200
- Horvu_MOREX_2H01G048300
- Horvu_MOREX_2H01G048500
- Horvu_MOREX_2H01G048900
- Horvu_MOREX_2H01G159000
- Horvu_MOREX_2H01G159800
- Horvu_MOREX_2H01G610200
- Horvu_MOREX_2H01G610300
- Horvu_MOREX_2H01G615400
- Horvu_MOREX_3H01G011100
- Horvu_MOREX_3H01G041400
- Horvu_MOREX_3H01G041600
- Horvu_MOREX_3H01G446500
- Horvu_MOREX_3H01G712700
- Horvu_MOREX_4H01G468300
- Horvu_MOREX_5H01G016900
- Horvu_MOREX_5H01G017000
- Horvu_MOREX_5H01G017100
- Horvu_MOREX_5H01G023400
- Horvu_MOREX_5H01G729600
- Horvu_MOREX_5H01G729700
- Horvu_MOREX_6H01G052500
- Horvu_MOREX_6H01G076100
- Horvu_MOREX_6H01G076200
- Horvu_MOREX_6H01G076400
- Horvu_MOREX_6H01G076600
- Horvu_MOREX_6H01G077600
- Horvu_MOREX_6H01G130800
- Horvu_MOREX_6H01G131600
- Horvu_MOREX_6H01G132200
- Horvu_MOREX_6H01G255000
- Horvu_MOREX_6H01G495700
- Horvu_MOREX_6H01G561700
- Horvu_MOREX_7H01G000600
- Horvu_MOREX_7H01G003100
- Horvu_MOREX_7H01G284600
- Horvu_MOREX_7H01G670900
- Horvu_MOREX_7H01G699800
- Horvu_MOREX_Un01G002200
- Horvu_MOREX_Un01G018100
- Horvu_MOREX_Un01G026400
- Horvu_MOREX_Un01G065900

Secondary metabolism > terpenoids > cycloartenol biosynthesis (4):
Horvu_MOREX_6H01G131600, Horvu_MOREX_6H01G130800, Horvu_MOREX_5H01G644100, Horvu_MOREX_4H01G370700

Secondary metabolism > terpenoids > carotenoid biosynthesis (29):
Horvu_MOREX_1H01G100300, Horvu_MOREX_2H01G574600, Horvu_MOREX_4H01G038300, Horvu_MOREX_3H01G301600, Horvu_MOREX_3H01G657600, Horvu_MOREX_6H01G415900, Horvu_MOREX_1H01G004700, Horvu_MOREX_4H01G452400, Horvu_MOREX_2H01G550400, Horvu_MOREX_5H01G201400, Horvu_MOREX_5H01G042800, Horvu_MOREX_6H01G208700, Horvu_MOREX_4H01G494400, Horvu_MOREX_4H01G337000, Horvu_MOREX_6H01G584000, Horvu_MOREX_4H01G451600, Horvu_MOREX_6H01G579000, Horvu_MOREX_1H01G337100, Horvu_MOREX_3H01G027100, Horvu_MOREX_5H01G309900, Horvu_MOREX_7H01G731900, Horvu_MOREX_2H01G471600, Horvu_MOREX_1H01G283300, Horvu_MOREX_2H01G410500, Horvu_MOREX_6H01G232300,
Horvu_MOREX_5H01G002100, Horvu_MOREX_5H01G022300, Horvu_MOREX_5H01G523800, Horvu_MOREX_2H01G324400

Identifier: 9.1
Parent bin: Secondary metabolism
Child terms with annotated genes: Secondary metabolism > terpenoids > mevalonate pathway (14); Secondary metabolism > terpenoids > methylerythritol phosphate (MEP) pathway (11); Secondary metabolism > terpenoids > isoprenyl diphosphate biosynthesis (8); Secondary metabolism > terpenoids > terpene biosynthesis (45); Secondary metabolism > terpenoids > cycloartenol biosynthesis (4); Secondary metabolism > terpenoids > carotenoid biosynthesis (29)
